Target: Ralb
Organism: Rattus norvegicus (translated from human by orthology)
Evidence: text mining, prediction, high-throughput screens or automatic expansion of pathway diagrams; not curated as such by hand
Identifier: P36860
Protein name: Ras-related protein Ral-B

Text-mined or predicted regulation:
1. A0A8I5ZXM5 acts on Ralb [REACH, Sparser; PMID 34359657]
2. Transcription factors without a cited paper, each regulates transcription of Ralb: A0A8I5ZMQ8, A6IHU9, Egr1, Esr1, Ets1, Fos, Foxa1, Gata2, Gata3, Hnf4a, Spi1, Tfap2c, Zfp263 [PAZAR, DoRothEA confidence D]; A0A8I5ZW83, Etv4, Nfkb2, Zeb1 [ReMap, DoRothEA confidence D]; Nfkb1 [ARACNe-GTEx, ReMap, DoRothEA confidence C]
3. Phosphorylation at Ser198 by A0A8I5ZXM5 [REACH, Sparser; PMID 34359657]